Organism: Oxalicibacterium flavum. Proteins placed by automatic annotation (unreviewed entries).

Sub-pathway: D-glyceraldehyde 3-phosphate and glycerone phosphate from D-glucose
Step 2 of 4: glucose-6-phosphate isomerase (EC 5.3.1.9). Genes: pgi1 (GCM10007205_13270, A0A8J2UPM5)
  alpha-D-glucose 6-phosphate = beta-D-fructose 6-phosphate [RHEA:11816]
Step 4 of 4: fructose-bisphosphate aldolase (EC 4.1.2.13). Genes: cbbA (GCM10007205_03220, A0A8J2UP46)
  beta-D-fructose 1,6-bisphosphate = D-glyceraldehyde 3-phosphate + dihydroxyacetone phosphate [RHEA:14729]

Sub-pathway: D-glyceraldehyde 3-phosphate from glycerone phosphate
Step 1 of 1: triose-phosphate isomerase (EC 5.3.1.1). Genes: tpiA (GCM10007205_29440, A0A8J2XZ35)
  D-glyceraldehyde 3-phosphate = dihydroxyacetone phosphate [RHEA:18585]

Sub-pathway: pyruvate from D-glyceraldehyde 3-phosphate
Step 2 of 5: phosphoglycerate kinase (EC 2.7.2.3). Genes: pgk (GCM10007205_03230, A0A8J2UJK9)
  (2R)-3-phosphoglycerate + ATP = (2R)-3-phospho-glyceroyl phosphate + ADP [RHEA:14801]
Step 3 of 5: phosphoglycerate mutase (2,3-diphosphoglycerate-dependent) (EC 5.4.2.11); phosphoglycerate mutase (2,3-diphosphoglycerate-independent) (EC 5.4.2.12). Genes: gpmA (GCM10007205_22340, A0A8J2UP91), gpmA (GCM10007205_14600, A0A8J2XZ66)
  (2R)-2-phosphoglycerate = (2R)-3-phosphoglycerate [RHEA:15901]
Step 4 of 5: phosphopyruvate hydratase (EC 4.2.1.11). Genes: eno (GCM10007205_28130, A0A8J2UNH5)
  (2R)-2-phosphoglycerate = phosphoenolpyruvate + H2O [RHEA:10164]
Step 5 of 5: pyruvate kinase (EC 2.7.1.40). Genes: GCM10007205_25750 (A0A8J2UNS2)
  pyruvate + ATP = phosphoenolpyruvate + ADP + H(+) [RHEA:18157]

Pathway: glycolysis (carbohydrate degradation) in Oxalicibacterium flavum.
